Organism: Salvia bowleyana
Source: MapMan bin assignment (PLAZA 5.0)

Genes assigned to this bin (2):
- SalBow1G4930
- SalBow6G4473

MapMan bin: Protein biosynthesis > ribosome biogenesis > rRNA biosynthesis > post-transcriptional rRNA modification > methylation > rRNA adenosine dimethylase (DIM1A)
Identifier: 17.1.1.2.1.1
Parent bin: Protein biosynthesis > ribosome biogenesis > rRNA biosynthesis > post-transcriptional rRNA modification > methylation
